Phytohormone action > strigolactone > perception and signal transduction
Allium sativum, MapMan bin assignment (PLAZA 5.0)

Identifier: 11.9.2
Parent bin: Phytohormone action > strigolactone
Child terms with annotated genes: Phytohormone action > strigolactone > perception and signal transduction > signal transducer (MAX2) (2); Phytohormone action > strigolactone > perception and signal transduction > signal modulator (SMXL) (5); Phytohormone action > strigolactone > perception and signal transduction > signal transducer (KUF1) (1)

Phytohormone action > strigolactone > perception and signal transduction > signal transducer (MAX2) (2):
Asa8G03600, Asa8G03601

Phytohormone action > strigolactone > perception and signal transduction > signal modulator (SMXL) (5):
Asa7G06307, Asa7G06904, Asa2G04268, Asa4G06039, Asa1G02705

Phytohormone action > strigolactone > perception and signal transduction > signal transducer (KUF1) (1):
- Asa6G01289
